Organism: Vanilla planifolia
Source: MapMan bin assignment (PLAZA 5.0)

Genes assigned to this bin (1):
- HPP92_003084

MapMan bin: Carbohydrate metabolism > starch metabolism > degradation > phosphorylation > glucan, water dikinase (GWD)
Identifier: 3.2.3.1.1
Parent bin: Carbohydrate metabolism > starch metabolism > degradation > phosphorylation
